Pathway: Integrated stress response (ISR) signaling pathway - Gardnerella piotii
KEGG pathway gpt04156
Organism: Gardnerella piotii (Prokaryotes > Bacteria > Actinomycetota > Gardnerella)
Projected from a reference pathway through KEGG orthologs, so not all of it need apply to this organism.
Only part of this genome's gene assignments is listed here.
Class: Cellular Processes > Cell growth and death

Genes:
- dnaK (K9E43_02710): molecular chaperone DnaK [K04043]
- groL (K9E43_00580): chaperonin GroEL [K04077; EC 5.6.1.7]
